Genes controlling nephrogenesis
Organism: Sus scrofa. WikiPathways WP4823.
This pathway was inferred from Homo sapiens pathway WP4823.gpml (WP4823_r141762) with a 98.0% conversion rate.
Classified as: CAKUT; signaling pathway

Kidneys develop from intermediate mesoderm under the timed or sequential control of a growing number of genes. These genes have been identified at various stages of glomerulotubular development in the mammalian kidney. The genes listed have been tested in various genetically modified mice, and their location corresponds to the classical stages of kidney development postulated by Saxen in 1987.

How the pathway is wired (the order is not curated; it follows the arrows of the diagram):
1. SHH stimulates GLI3

Also drawn, without a connecting line: CTNNB1; ETV4; PAX2; LHX1; PDGFB; PDGFRB; EYA1; CXCR4; CXCL12; SIX1; NOTCH2; ITGA8; ITGB1; NPHS1; FGFR2; NCK1; NCK2; HOXA11; HOXD11; CD36 (LOC100511343); FOXC1; CD2AP; FOXD1; SLIT2; ROBO2; KIRREL1; WT1; TCF21; WNT4; NPHS2; MAFB; FOXC2; ILK; EMX2; LAMB2; HNF1B; LMX1B; FGF8; MAGI2; ITGA3; VEGFA; KDR

Members (46): MAGI2, ILK, ETV4, SHH, GLI3, MAFB, LHX1, CTNNB1, HNF1B, EYA1, ITGB1, ITGA3, LMX1B, GDNF, CXCR4, SIX1, FOXD1, PDGFB, HOXA11, CXCL12, VEGFA, KIRREL1, LAMB2, KDR, WT1, FOXC2, NCK1, ITGA8, NPHS2, NPHS1, FGF8, RET, CD2AP, WNT4, ROBO2, NCK2, FOXC1, NOTCH2, TCF21, PDGFRB, PAX2, LOC100511343, SLIT2, EMX2, FGFR2, HOXD11

Diagram labels: regulation; Ureteric bud induction; Pretubular aggregation; S-shape; Comma-shape; Capillary loop; Mature glomerulus; Nephrogenesis
Notes on components:
- LHX1: formerly known as LIM-1, LIM1, LIM homeobox 1
Literature for components:
- HNF1B: PMID 20378641
- EYA1: PMID 9361030
References:
- Heidet L et al. (2010) Spectrum of HNF1B mutations in a large cohort of patients who harbor renal diseases. Clin J Am Soc Nephrol. PMID 20378641
- Jameson J et al. (2018) Cellular and Molecular Biology of the Kidney. In: Jameson J, Fauci AS, Kasper DL, Hauser SL, Longo DL, Loscalzo J. eds. Harrison's Principles of Internal Medicine, 20e. McGraw-Hill https://accessmedicine.mhmedical.com/content.aspx?bookid=2129§ionid=181950772. ISBN 978-1259644030
- Abdelhak S et al. (1997) Clustering of mutations responsible for branchio-oto-renal (BOR) syndrome in the eyes absent homologous region (eyaHR) of EYA1. Hum Mol Genet. PMID 9361030